Tetrahydrofolylpolyglutamate biosynthesis in Muntiacus reevesi

Class: Cofactor biosynthesis. Proteins placed by automatic annotation (unreviewed entries).

Member: tetrahydrofolate synthase (EC 6.3.2.17). Genes: FD755_008799 (A0A5J5MKX7)
  (6S)-5,6,7,8-tetrahydrofolyl-(gamma-L-Glu)(n) + L-glutamate + ATP = (6S)-5,6,7,8-tetrahydrofolyl-(gamma-L-Glu)(n+1) + ADP + phosphate + H(+) [RHEA:10580]
